Biosynthesis of 12-, 14- and 16-membered macrolides in Nocardia huaxiensis
Subsystem of 2755382.3 (emmamglass/ProbioticsAndWomensHealth), a genome-scale metabolic model of Nocardia huaxiensis. It holds 13 reactions and 7 genes.
The model file names no subsystems; reactions are grouped by the subsystem or pathway that their identifiers have in BiGG, VMH, KEGG or MetaCyc, so a group may be only a fragment of its pathway.
The model names genes by KEGG entries, such as sma:SAVERM_943. These are probably homologs, not this organism's own genes.

reaction | equation | compartment | EC | gene rule | PMID
R06458 | 5 L-methylmalonyl-CoA + 5 NADPH + 11 H+ + Malonyl-CoA => 10-Deoxymethynolide + 2 H2O + 5 NADP + 6 CoA + 6 CO2 | cytosol | - | ag:AAC69330 or ag:AAC69329 | -
R06459 | 5 NADPH + 12 H+ + Malonyl-CoA + 6 L-methylmalonyl-CoA => Narbonolide + 2 H2O + 5 NADP + 7 CoA + 7 CO2 | cytosol | - | ag:AAC69330 or ag:AAC69329 | -
R06483 | Isobutyryl-CoA + 9 NADPH + 21 H+ + 7 Malonyl-CoA + 5 L-methylmalonyl-CoA <=> 6,8a-Seco-6,8a-deoxy-5-oxoavermectin ''1b'' aglycone + 6 H2O + 9 NADP + 13 CoA + 12 CO2 | cytosol | - | sma:SAVERM_943 | -
R06482 | 9 NADPH + 21 H+ + 7 Malonyl-CoA + Isobutyryl-CoA + 5 L-methylmalonyl-CoA <=> 6,8a-Seco-6,8a-deoxy-5-oxoavermectin ''2b'' aglycone + 5 H2O + 9 NADP + 13 CoA + 12 CO2 | cytosol | - | sma:SAVERM_943 | -
R06480 | 2-Methylbutyryl-CoA + 9 NADPH + 21 H+ + 7 Malonyl-CoA + 5 L-methylmalonyl-CoA <=> 6,8a-Seco-6,8a-deoxy-5-oxoavermectin ''2a'' aglycone + 5 H2O + 9 NADP + 13 CoA + 12 CO2 | cytosol | - | sma:SAVERM_943 | -
R06481 | 9 NADPH + 21 H+ + 7 Malonyl-CoA + 2-Methylbutyryl-CoA + 5 L-methylmalonyl-CoA <=> 6,8a-Seco-6,8a-deoxy-5-oxoavermectin ''1a'' aglycone + 6 H2O + 9 NADP + 13 CoA + 12 CO2 | cytosol | - | sma:SAVERM_943 | -
S-Adenosyl-L-Methionine:Erythromycin-C 3''-O-Methyltransferase | Abomacetin + S-Adenosyl-homocysteine + H+ <=> Erythromycin C + S-Adenosyl-L-methionine | cytosol | 2.1.1.254 | aer:AERYTH_15890 | -
S-Adenosyl-L-Methionine:Erythromycin-D 3''-O-Methyltransferase | Erythromycin B + S-Adenosyl-homocysteine + H+ <=> Erythromycin D + S-Adenosyl-L-methionine | cytosol | 2.1.1.254 | aer:AERYTH_15890 | -
R06449 | 5-O-beta-D-Mycaminosyltylactone + 3 NADPH + 3 O2 + 3 H+ => 5-O-beta-D-Mycaminosyltylonolide + 4 H2O + 3 NADP | cytosol | - | ag:AAA21341 | -
rxn04312 | dTDP-6-deoxy-D-allose + 5-O-beta-D-Mycaminosyltylonolide <=> Demethyllactenocin + dTDP | cytosol | 2.4.1.317 | ag:CAA06512 | -
rxn04323 | YC-17 + NADPH + O2 + H+ => Neomethymycin + H2O + NADP | cytosol | 1.14.13.185 | ag:AAC68886 | -
rxn04324 | NADPH + O2 + H+ + YC-17 => Methymycin + H2O + NADP | cytosol | - | ag:AAC68886 | -
rxn04325 | Narbomycin + NADPH + O2 + H+ => Pikromycin + H2O + NADP | cytosol | - | ag:AAC68886 | -